358742.4 (emmamglass/ProbioticsAndWomensHealth): Glycerolipid metabolism
Organism: Enterocloster aldenensis
10 reactions and 17 genes.
The model file names no subsystems; reactions are grouped by the subsystem or pathway that their identifiers have in BiGG, VMH, KEGG or MetaCyc, so a group may be only a fragment of its pathway.
The model names genes by KEGG entries, such as gym:GYMC10_4631. These are probably homologs, not this organism's own genes.

reaction | equation | compartment | EC | gene rule | PMID
Phosphatidylglycerol:Membrane-Derived-Oligosaccharide-D-Glucose Glycerophosphotransferase | Diglucosyl-diacylglycerol + Phosphatidylglycerol <-> Glycerophosphoglycoglycerolipid + 1,2-Diacyl-sn-glycerol | cytosol | 2.7.8.20 | gym:GYMC10_4631 | -
ATP:1,2-diacylglycerol 3-phosphotransferase | ATP + 1,2-Diacyl-sn-glycerol <-> ADP + H+ + 1,2-diacyl-sn-glycerol 3-phosphate | cytosol | 2.7.1.107 | bon:A361_22595 or blab:EYS05_10820 or apr:Apre_0330 | -
Diacylglycerol Acylhydrolase | H2O + 1,2-Diacyl-sn-glycerol <-> Glyceride + Carboxylic acid + H+ | cytosol | 3.1.1.3, 3.1.1.79 | cbol:CGC65_05430 | -
D-Glyceraldehyde:Nad+ Oxidoreductase | H2O + NAD + D-Glyceraldehyde -> NADH + 2 H+ + Glycerate | cytosol | 1.2.1.3 | csh:Closa_1722 | -
Digalactosyl-diacylglycerol galactohydrolase | 2,3-Di-O-acyl-1-O-(6-O-alpha-D-galactosyl-beta-D-galactosyl)-D- glycerol + H2O <-> MGDG + alpha-D-Galactose | cytosol | 3.2.1.22 | hvo:HVO_B0343 or lacy:A4V08_30265 | -
propane-1,3-diol:NAD+ 1-oxidoreductase | 1,3-Propanediol + NAD <-> 3-Hydroxypropanal + NADH + H+ | cytosol | 1.1.1.202 | aae:aq_1145 | -
Triacylglycerol acylhydrolase | Triglyceride + H2O <-> 1,2-Diacyl-sn-glycerol + H+ + Fatty acid | cytosol | 3.1.1.3 | cbol:CGC65_05430 | -
ATP:glycerol 3-phosphotransferase | ATP + Glycerol <-> ADP + H+ + Glycerol-3-phosphate | cytosol | 2.7.1.30 | cso:CLS_14960 or cbol:CGC65_10565 or loki:Lokiarch_47540 or bpro:PMF13cell1_05149 | -
Sn-Glycerol-3-Phosphate Phosphohydrolase | Glycerol-3-phosphate + H2O -> Glycerol + Phosphate | cytosol | 3.1.3.21 | rpla:A4Z71_04350 | -
Glycerol:Nad+ 2-Oxidoreductase | NAD + Glycerol <-> NADH + H+ + Glycerone | cytosol | 1.1.1.6 | cmiu:B1H56_09990 or rto:RTO_06310 or hals:D7D81_01415 | -